C5-Branched dibasic acid metabolism in Burkholderia aenigmatica
Subsystem of 2015348.3 (emmamglass/ProbioticsAndWomensHealth), a genome-scale metabolic model of Burkholderia aenigmatica. It holds 4 reactions and 17 genes.
The model file names no subsystems; reactions are grouped by the subsystem or pathway that their identifiers have in BiGG, VMH, KEGG or MetaCyc, so a group may be only a fragment of its pathway.
Identifiers like maru:FIU81_05545 are KEGG genes, often of other species, which seem to stand in for this genome's matching genes.

1. Succinyl-CoA:citramalate CoA-transferase (rxn02258_c), EC 2.8.3.7
   Succinyl-CoA + S-Citramalate <=> Succinate + L-Citramalyl-CoA  (cytosol)
   Genes: maru:FIU81_05545 or fal:FRAAL3412 or bpla:bpln_1g14520 or rca:Rcas_0909 or sgb:WQO_06375 or sti:Sthe_1793 or pdx:Psed_1966 or rrs:RoseRS_4176 or bpy:Bphyt_6602 or rca:Rcas_0910 or adn:Alide_0312 or bac:BamMC406_5973 or bpt:Bpet4777 or scya:EJ357_04070

2. Succinyl-CoA:citramalate CoA-transferase (rxn01734_c), EC 2.8.3.20, 2.8.3.7
   Itaconate + Succinyl-CoA <=> Itaconyl-CoA + Succinate  (cytosol)
   Genes: maru:FIU81_05545 or fal:FRAAL3412 or bpla:bpln_1g14520 or sgb:WQO_06375 or sti:Sthe_1793 or pdx:Psed_1966 or bpy:Bphyt_6602 or adn:Alide_0312 or bac:BamMC406_5973 or bpt:Bpet4777 or scya:EJ357_04070

3. Itaconate--CoA ligase (ADP-forming) (rxn30152_c), EC 6.2.1.5
   ATP + CoA + Itaconate <=> ADP + Phosphate + Itaconyl-CoA  (cytosol)
   Genes: bur:Bcep18194_A5975 or bcn:Bcen_2038

4. (3S)-Citramalyl-Coa Hydro-Lyase (Itaconyl-Coa-Forming) (rxn01805_c), EC 4.2.1.56
   L-Citramalyl-CoA <=> H2O + Itaconyl-CoA  (cytosol)
   Genes: cbc:CbuK_0564

Genes: maru:FIU81_05545, fal:FRAAL3412, bpla:bpln_1g14520, rca:Rcas_0909, sgb:WQO_06375, sti:Sthe_1793, pdx:Psed_1966, rrs:RoseRS_4176, bpy:Bphyt_6602, rca:Rcas_0910, adn:Alide_0312, bac:BamMC406_5973, bpt:Bpet4777, scya:EJ357_04070, bur:Bcep18194_A5975, bcn:Bcen_2038, cbc:CbuK_0564